One subsystem of AGORA2 Acinetobacter pittii AP 882, a genome-scale metabolic model of Acinetobacter pittii AP 882, version 2.01: 24 reactions and 17 genes.

1. succinate dehyrdogenase, EC 1.3.99.1
   FADH2 + Ubiquinone-8 ⇌ FAD + Ubiquinol-8  (cytosol)
   Genes: (Acinetobacter_pittii_AP_882__.RAST.CDS.152 and Acinetobacter_pittii_AP_882__.RAST.CDS.153) or Acinetobacter_pittii_AP_882__.RAST.CDS.155 or Acinetobacter_pittii_AP_882__.RAST.CDS.154

2. 3-Carboxy-1-hydroxypropyl-ThPP:lipoamide, EC 1.2.4.2
   3-Carboxy-1-hydroxypropyl-ThPP + lipoamide ⇌ S-Succinyldihydrolipoamide + Thiamine diphosphate  (cytosol)
   Genes: Acinetobacter_pittii_AP_882__.RAST.CDS.149

3. 2-oxoglutarate dehydrogenase, EC 1.2.4.2
   2-Oxoglutarate + H+ + Thiamine diphosphate → 3-Carboxy-1-hydroxypropyl-ThPP + CO2  (cytosol)
   Genes: Acinetobacter_pittii_AP_882__.RAST.CDS.149

4. Aconitase, EC 4.2.1.3
   Citrate ⇌ Isocitrate  (cytosol)

5. aconitase (half-reaction B, Isocitrate hydro-lyase), EC 4.2.1.3
   cis-Aconitate + H2O ⇌ Isocitrate  (cytosol)
   Genes: Acinetobacter_pittii_AP_882__.RAST.CDS.3311 or (Acinetobacter_pittii_AP_882__.RAST.CDS.3311 and Acinetobacter_pittii_AP_882__.RAST.CDS.1618)

6. Isocitrate Dehydrogenase (NADP), EC 1.1.1.42
   Isocitrate + NADP+ → 2-Oxoglutarate + CO2 + NADPH  (cytosol)

7. Isocitrate lyase, EC 4.1.3.1
   Isocitrate → glyoxylate + Succinate  (cytosol)
   Genes: Acinetobacter_pittii_AP_882__.RAST.CDS.2071

8. succinate dehydrogenase, EC 1.3.5.2
   FAD + Succinate ⇌ FADH2 + Fumarate  (cytosol)
   Genes: Acinetobacter_pittii_AP_882__.RAST.CDS.155 or Acinetobacter_pittii_AP_882__.RAST.CDS.154 or (unknown gene and Acinetobacter_pittii_AP_882__.RAST.CDS.153 and Acinetobacter_pittii_AP_882__.RAST.CDS.152)

9. fumarate reductase, EC 1.3.99.1
   Fumarate + Menaquinol 8 → Menaquinone 8 + Succinate  (cytosol)
   Genes: Acinetobacter_pittii_AP_882__.RAST.CDS.153 or (Acinetobacter_pittii_AP_882__.RAST.CDS.154 and unknown genes and Acinetobacter_pittii_AP_882__.RAST.CDS.155) or (Acinetobacter_pittii_AP_882__.RAST.CDS.153 and Acinetobacter_pittii_AP_882__.RAST.CDS.152)

10. Malate dehydrogenase (menaquinone 8 as acceptor), EC 1.1.5.4
   L-malate + Menaquinone 8 → Menaquinol 8 + Oxaloacetate  (cytosol)
   Genes: Acinetobacter_pittii_AP_882__.RAST.CDS.1984

11. citrate synthase, EC 2.3.3.1, 2.3.3.16, 2.3.3.3
   Acetyl-CoA + H2O + Oxaloacetate → Citrate + CoA + H+  (cytosol)

12. aconitase (half-reaction A, Citrate hydro-lyase), EC 4.2.1.3
   Citrate ⇌ cis-Aconitate + H2O  (cytosol)
   Genes: Acinetobacter_pittii_AP_882__.RAST.CDS.3311 or (Acinetobacter_pittii_AP_882__.RAST.CDS.1618 and Acinetobacter_pittii_AP_882__.RAST.CDS.3311)

13. Citrate Lyase, EC 4.1.3.6
   Citrate → Acetate + Oxaloacetate  (cytosol)

14. Malate Dehydrogenase, EC 1.1.1.299, 1.1.1.37
   L-malate + NAD+ ⇌ H+ + NADH + Oxaloacetate  (cytosol)
   Genes: Acinetobacter_pittii_AP_882__.RAST.CDS.475

15. Oxaloacetate synthase, reversible, EC 2.3.3.1, 2.3.3.3, 4.1.3.7
   Citrate + CoA + H+ ⇌ Acetyl-CoA + H2O + Oxaloacetate  (cytosol)
   Genes: Acinetobacter_pittii_AP_882__.RAST.CDS.157

16. succinate dehydrogenase (irreversible), EC 1.3.5.2
   Ubiquinone-8 + Succinate → Fumarate + Ubiquinol-8  (cytosol)
   Genes: Acinetobacter_pittii_AP_882__.RAST.CDS.153 or unknown genes and Acinetobacter_pittii_AP_882__.RAST.CDS.154 and Acinetobacter_pittii_AP_882__.RAST.CDS.155 and unknown gene) or (Acinetobacter_pittii_AP_882__.RAST.CDS.153 and Acinetobacter_pittii_AP_882__.RAST.CDS.152)

17. fumarate reductase, EC 1.3.99.1
   2-Demethylmenaquinol 8 + Fumarate → 2-Demethylmenaquinone 8 + Succinate  (cytosol)
   Genes: Acinetobacter_pittii_AP_882__.RAST.CDS.153 or unknown genes and Acinetobacter_pittii_AP_882__.RAST.CDS.154 and Acinetobacter_pittii_AP_882__.RAST.CDS.155 and unknown gene) or (Acinetobacter_pittii_AP_882__.RAST.CDS.153 and Acinetobacter_pittii_AP_882__.RAST.CDS.152)

18. succinyl-CoA synthetase (ADP-forming), EC 6.2.1.5
   ATP + CoA + Succinate ⇌ ADP + phosphate + Succinyl-CoA  (cytosol)
   Genes: Acinetobacter_pittii_AP_882__.RAST.CDS.146 and Acinetobacter_pittii_AP_882__.RAST.CDS.145

19. succinyl-CoA:enzyme N6-(dihydrolipoyl)lysine S-succinyltransferase, irreversible
   dihydrolipoamide + Succinyl-CoA → S-Succinyldihydrolipoamide + CoA  (cytosol)
   Genes: Acinetobacter_pittii_AP_882__.RAST.CDS.148

20. fumarate reductase, EC 1.3.99.1
   Fumarate + Ubiquinol-8 → Ubiquinone-8 + Succinate  (cytosol)

21. Fumarase, EC 4.2.1.2
   Fumarate + H2O ⇌ L-malate  (cytosol)
   Genes: Acinetobacter_pittii_AP_882__.RAST.CDS.1508 or Acinetobacter_pittii_AP_882__.RAST.CDS.3161

22. (S)-Malate:FAD oxidoreductase, irreversible
   FAD + L-malate → FADH2 + Oxaloacetate  (cytosol)
   Genes: Acinetobacter_pittii_AP_882__.RAST.CDS.1984

23. Malate dehydrogenase (ubiquinone 8 as acceptor), EC 1.1.5.4
   L-malate + Ubiquinone-8 → Oxaloacetate + Ubiquinol-8  (cytosol)
   Genes: Acinetobacter_pittii_AP_882__.RAST.CDS.1984

24. malic enzyme (NAD), EC 1.1.1.38
   L-malate + NAD+ → CO2 + NADH + Pyruvate  (cytosol)
   Genes: Acinetobacter_pittii_AP_882__.RAST.CDS.1143

Subsystem: Citric acid cycle